One subsystem of phaeogem Chordaria linearis, a genome-scale metabolic model of Chordaria linearis: 4 reactions and 5 genes.

1. RXN-20456
   NADPH + H2O -> (R)-NADPHX  (cytosol)

2. (6R)-6beta-hydroxy-1,4,5,6-tetrahydronicotinamide-adenine-dinucleotide-phosphate 6-epimerase
   (R)-NADPHX -> (S)-NADPHX  (cytosol)
   Genes: (C_linearis_contig25_6416_1) or (C_linearis_contig69_14266_1) or (C_linearis_contig24_6097_1 and C_linearis_contig112_1515_1) or (C_linearis_contig112_1515_1)

3. (6S)-6beta-hydroxy-1,4,5,6-tetrahydronicotinamide-adenine-dinucleotide-phosphate hydro-lyase (ATP-hydrolysing; NADPH-forming)
   ATP + (S)-NADPHX -> NADPH + ADP + phosphate + H+  (cytosol)
   Genes: C_linearis_contig28_7151_1

4. RXN-20457
   NADPH + H2O -> (S)-NADPHX  (cytosol)

Genes: C_linearis_contig28_7151_1, C_linearis_contig25_6416_1, C_linearis_contig69_14266_1, C_linearis_contig24_6097_1, C_linearis_contig112_1515_1

Subsystem: NADPH repair (eukaryotes)